371142.5 (emmamglass/ProbioticsAndWomensHealth): Pyrimidine metabolism
Organism: Sphingobacterium daejeonense
60 reactions and 57 genes.
The model file names no subsystems; reactions are grouped by the subsystem or pathway that their identifiers have in BiGG, VMH, KEGG or MetaCyc, so a group may be only a fragment of its pathway.
Identifiers like myn:MyAD_13165 are KEGG genes, often of other species, which seem to stand in for this genome's matching genes.

1. Thioredoxin Reductase (Nadph) (rxn32758_c), EC 1.6.4.5, 1.8.1.9
   trdox + NADPH + H+ ⇌ trdrd + NADP  (cytosol)
   Genes: myn:MyAD_13165 or smiz:4412673_03025 or git:C6V83_10585 or tsm:ASU32_13775 or smiz:4412673_02972 or mche:BB28_13670 or msal:DSM43276_02439 or spsc:E2P86_13715 or smiz:4412673_01810 or shg:Sph21_1480 or goc:CXX93_12790 or elm:ELI_0642 or aai:AARI_17790 or goq:ACH46_10195 or sphz:E3D81_00260

2. Cytidine-5'-Monophosphate Phosphohydrolase (rxn32982_c), EC 3.1.3.5, 3.1.3.91
   H2O + CMP → Phosphate + Cytidine  (cytosol)
   Genes: sdj:NCTC13534_00015 or ori:Q785_02475 or sphz:E3D81_09740 or smiz:4412673_02793 or cpip:CJF12_05395

3. Cytidine Deaminase (rxn33463_c), EC 3.5.4.5
   Cytidine + H2O + H+ ⇌ Uridine + NH3  (cytosol)
   Genes: dau:Daud_2046

4. ITP:uridine 5'-phosphotransferase (rxn00715_c), EC 2.7.1.48
   ITP + Uridine ⇌ IDP + H+ + UMP  (cytosol)
   Genes: brr:C1N80_08300 or smiz:4412673_01083

5. ITP:cytidine 5'-phosphotransferase (rxn00707_c), EC 2.7.1.48
   ITP + Cytidine ⇌ CMP + H+ + IDP  (cytosol)
   Genes: brr:C1N80_08300 or smiz:4412673_01083

6. dUTP:uridine 5'-phosphotransferase (rxn01679_c), EC 2.7.1.48
   dUTP + Uridine ⇌ dUDP + H+ + UMP  (cytosol)
   Genes: brr:C1N80_08300 or smiz:4412673_01083

7. dGTP:uridine 5'-phosphotransferase (rxn01370_c), EC 2.7.1.48
   dGTP + Uridine ⇌ dGDP + H+ + UMP  (cytosol)
   Genes: brr:C1N80_08300 or smiz:4412673_01083

8. GTP:uridine 5'-phosphotransferase (rxn38833_c), EC 2.7.1.48
   GTP + Uridine ⇌ GDP + H+ + UMP  (cytosol)
   Genes: brr:C1N80_08300 or smiz:4412673_01083

9. UTP:uridine 5'-phosphotransferase (rxn00712_c), EC 2.7.1.48
   UTP + Uridine ⇌ UDP + H+ + UMP  (cytosol)
   Genes: brr:C1N80_08300 or smiz:4412673_01083

10. dCTP:uridine 5'-phosphotransferase (rxn01674_c), EC 2.7.1.48
   Uridine + dCTP ⇌ H+ + UMP + dCDP  (cytosol)
   Genes: brr:C1N80_08300 or smiz:4412673_01083

11. dTTP:uridine 5'-phosphotransferase (rxn01516_c), EC 2.7.1.48
   Uridine + TTP ⇌ H+ + UMP + dTDP  (cytosol)
   Genes: brr:C1N80_08300 or smiz:4412673_01083

12. ATP:uridine 5'-phosphotransferase (rxn38831_c), EC 2.7.1.48
   ATP + Uridine ⇌ ADP + H+ + UMP  (cytosol)
   Genes: brr:C1N80_08300 or smiz:4412673_01083 or tlt:OCC_10494

13. dATP:uridine 5'-phosphotransferase (rxn01129_c), EC 2.7.1.48
   dATP + Uridine ⇌ H+ + UMP + dADP  (cytosol)
   Genes: brr:C1N80_08300 or smiz:4412673_01083

14. Rxnqt-4150 (rxn31059_c), EC 3.1.3.5
   H2O + UMP → Phosphate + Uridine  (cytosol)
   Genes: sdj:NCTC13534_00015 or ori:Q785_02475 or sphz:E3D81_09740 or smiz:4412673_02793 or cpip:CJF12_05395

15. Uridine:Phosphate Alpha-D-Ribosyltransferase (rxn01366_c), EC 2.4.2.2, 2.4.2.3
   Phosphate + Uridine ⇌ Uracil + Ribose 1-phosphate  (cytosol)
   Genes: smiz:4412673_02983

16. deoxyuridine:orthophosphate 2-deoxy-D-ribosyltransferase (rxn01799_c), EC 2.4.2.1, 2.4.2.23, 2.4.2.3
   Phosphate + Deoxyuridine ⇌ Uracil + deoxyribose-1-phosphate  (cytosol)
   Genes: sdj:NCTC13534_00372 or smiz:4412673_02983

17. UMP diphosphorylase (rxn29942_c), EC 2.4.2.9
   Uracil + PRPP → PPi + H+ + UMP  (cytosol)
   Genes: sdj:NCTC13534_04832 or smiz:4412673_03207 or smiz:4412673_00887

18. Ump Kinase (rxn32095_c), EC 2.7.4.14, 2.7.4.22, 2.7.4.4
   ATP + H+ + UMP ⇌ ADP + UDP  (cytosol)
   Genes: sdj:NCTC13534_03137 or sdj:NCTC13534_00775

19. Uracil,Fmnh2:Oxygen Oxidoreductase (Uracil Hydroxylating, Ring-Opening) (rxn16776_c), EC 1.14.99.46
   O2 + Uracil + FMNH2 → (2Z)-3-(carbamoylamino)prop-2-eneperoxoic acid + FMN  (cytosol)
   Genes: ske:Sked_02080

20. dATP:cytidine 5'-phosphotransferase (rxn01128_c), EC 2.7.1.48
   dATP + Cytidine ⇌ dADP + CMP + H+  (cytosol)
   Genes: brr:C1N80_08300 or smiz:4412673_01083

21. dTTP:cytidine 5'-phosphotransferase (rxn01515_c), EC 2.7.1.48
   TTP + Cytidine ⇌ dTDP + CMP + H+  (cytosol)
   Genes: brr:C1N80_08300 or smiz:4412673_01083

22. Dtdp Phosphotransferase (rxn32898_c), EC 2.7.4.6
   ATP + dTDP ⇌ ADP + TTP  (cytosol)
   Genes: sdj:NCTC13534_05210

23. Thymidylate Kinase (rxn33672_c), EC 2.7.4.12, 2.7.4.13, 2.7.4.9
   ATP + H+ + dTMP ⇌ ADP + dTDP  (cytosol)
   Genes: fre:Franean1_0308

24. dCTP:cytidine 5'-phosphotransferase (rxn01705_c), EC 2.7.1.48
   dCTP + Cytidine ⇌ CMP + dCDP + H+  (cytosol)
   Genes: brr:C1N80_08300 or smiz:4412673_01083

25. Cytidylate Kinase (rxn28376_c), EC 2.7.4.14, 2.7.4.25
   ATP + H+ + dCMP ⇌ ADP + dCDP  (cytosol)
   Genes: sdj:NCTC13534_03137

26. Dcdp Phosphotransferase (rxn32308_c), EC 2.7.4.6
   ATP + dCDP ⇌ ADP + dCTP  (cytosol)
   Genes: sdj:NCTC13534_05210

27. Dctp Deaminase (rxn32567_c), EC 3.5.4.13
   H2O + H+ + dCTP ⇌ NH3 + dUTP  (cytosol)
   Genes: sdj:NCTC13534_05337

28. dUTP:cytidine 5'-phosphotransferase (rxn01706_c), EC 2.7.1.48
   dUTP + Cytidine ⇌ CMP + H+ + dUDP  (cytosol)
   Genes: brr:C1N80_08300 or smiz:4412673_01083

29. Dudp Phosphotransferase (rxn33340_c), EC 2.7.4.6
   ATP + dUDP ⇌ ADP + dUTP  (cytosol)
   Genes: sdj:NCTC13534_05210

30. Dutp Pyrophosphatase (rxn32257_c), EC 3.6.1.19, 3.6.1.23
   H2O + dUTP → PPi + 2 H+ + dUMP  (cytosol)
   Genes: smiz:4412673_00595 or sdj:NCTC13534_03151

31. 5,10-Methylenetetrahydrofolate:dUMP C-methyltransferase (rxn32556_c), EC 2.1.1.45
   5-10-Methylenetetrahydrofolate + dUMP → dTMP + Dihydrofolate  (cytosol)
   Genes: sdj:NCTC13534_01610 or lbl:LBL_2332 or mvu:Metvu_1402

32. 5'-nucleotidase (dTMP) (rxn29955_c), EC 3.1.3.35, 3.1.3.5
   H2O + dTMP → Thymidine + Phosphate  (cytosol)
   Genes: sdj:NCTC13534_00015 or ori:Q785_02475 or sphz:E3D81_09740 or smiz:4412673_02793 or cpip:CJF12_05395

33. ATP:thymidine 5'-phosphotransferase (rxn01143_c), EC 2.7.1.21
   Thymidine + ATP ⇌ dTMP + ADP + H+  (cytosol)
   Genes: smiz:4412673_03054

34. 5'-Nucleotidase (Dump) (rxn29956_c), EC 3.1.3.5
   H2O + dUMP → Phosphate + Deoxyuridine  (cytosol)
   Genes: sdj:NCTC13534_00015 or ori:Q785_02475 or sphz:E3D81_09740 or smiz:4412673_02793 or cpip:CJF12_05395

35. Deoxycytidine aminohydrolase (rxn01800_c), EC 3.5.4.14, 3.5.4.5
   H+ + Deoxycytidine + H2O ⇌ NH3 + Deoxyuridine  (cytosol)
   Genes: dau:Daud_2046

36. ATP:deoxyuridine 5'-phosphotransferase (rxn01518_c), EC 2.7.1.21
   ATP + Deoxyuridine ⇌ ADP + H+ + dUMP  (cytosol)
   Genes: smiz:4412673_03054

37. ATP:dUMP phosphotransferase (rxn30447_c), EC 2.7.4.4, 2.7.4.9
   ATP + H+ + dUMP ⇌ ADP + dUDP  (cytosol)
   Genes: fre:Franean1_0308

38. dGTP:cytidine 5'-phosphotransferase (rxn01510_c), EC 2.7.1.48
   dGTP + Cytidine ⇌ CMP + H+ + dGDP  (cytosol)
   Genes: brr:C1N80_08300 or smiz:4412673_01083

39. UTP:cytidine 5'-phosphotransferase (rxn00368_c), EC 2.7.1.48
   UTP + Cytidine ⇌ UDP + CMP + H+  (cytosol)
   Genes: brr:C1N80_08300 or smiz:4412673_01083

40. ATP:cytidine 5'-phosphotransferase (rxn00365_c), EC 2.7.1.-, 2.7.1.213, 2.7.1.48
   ATP + Cytidine ⇌ ADP + CMP + H+  (cytosol)
   Genes: brr:C1N80_08300 or smiz:4412673_01083 or tlt:OCC_10494

41. GTP:cytidine 5'-phosphotransferase (rxn00369_c), EC 2.7.1.-, 2.7.1.48
   GTP + Cytidine ⇌ GDP + CMP + H+  (cytosol)
   Genes: brr:C1N80_08300 or smiz:4412673_01083

42. 5-Methylcytosine aminohydrolase (rxn01025_c), EC 3.5.4.1
   5-Methylcytosine + H2O + H+ ⇌ Thymine + NH3  (cytosol)
   Genes: eame:GXP68_10590

43. Cytidine-5'-Monophosphate Phosphoribohydrolase (rxn15049_c), EC 3.2.2.10
   H2O + CMP ⇌ Cytosine + alpha-D-Ribose 5-phosphate  (cytosol)
   Genes: com:CMT41_12040 or sera:Ser39006_019540

44. Cytosine aminohydrolase (rxn00717_c), EC 3.5.4.1
   Cytosine + H2O + H+ → Uracil + NH3  (cytosol)
   Genes: eame:GXP68_10590

45. CARBPSYN-RXN (rxn38060_c), EC 6.3.5.5
   H2O + 2 ATP + L-Glutamine + H2CO3 → 2 ADP + Phosphate + L-Glutamate + 2 H+ + Carbamoylphosphate  (cytosol)
   Genes: sdj:NCTC13534_04846 or sdj:NCTC13534_03683 or haxi:HAALTHF_04080n

46. ASPCARBTRANS-RXN (rxn35448_c), EC 2.1.3.2
   L-Aspartate + Carbamoylphosphate → N-Carbamoyl-L-aspartate + Phosphate + H+  (cytosol)
   Genes: sdj:NCTC13534_04546

47. Dihydroorotase (rxn35449_c), EC 3.5.2.3
   H+ + N-Carbamoyl-L-aspartate ⇌ S-Dihydroorotate + H2O  (cytosol)
   Genes: smiz:4412673_00935 or smiz:4412673_01511

48. (S)-dihydroorotate:quinone oxidoreductase (rxn31423_c), EC 1.3.5.2
   S-Dihydroorotate + Chinone ⇌ Orotate + Quinol  (cytosol)
   Genes: sdj:NCTC13534_03800

49. OPRT (rxn38243_c), EC 2.4.2.10
   Orotidylic acid + PPi + H+ ⇌ Orotate + PRPP  (cytosol)
   Genes: smiz:4412673_01800

50. Cytidylate Kinase (rxn27766_c), EC 2.7.4.14, 2.7.4.25
   ATP + CMP + H+ ⇌ CDP + ADP  (cytosol)
   Genes: sdj:NCTC13534_03137

51. ATP:CDP phosphotransferase (rxn32981_c), EC 2.7.4.6
   ATP + CDP ⇌ ADP + CTP  (cytosol)
   Genes: sdj:NCTC13534_05210

52. CTP aminohydrolase (rxn00407_c), EC 3.5.4.13
   H2O + CTP + H+ ⇌ NH3 + UTP  (cytosol)
   Genes: sdj:NCTC13534_05337

53. CTP synthase (rxn33242_c), EC 6.3.4.2
   H2O + ATP + L-Glutamine + UTP → ADP + Phosphate + L-Glutamate + CTP + 2 H+  (cytosol)
   Genes: sdj:NCTC13534_01215 or hhm:BN341_18130

54. Utp:Ammonia Ligase (Adp-Forming) (rxn32058_c), EC 6.3.4.2
   ATP + NH3 + UTP → ADP + Phosphate + CTP + 2 H+  (cytosol)
   Genes: sdj:NCTC13534_01215 or hhm:BN341_18130

55. ATP:UDP phosphotransferase (rxn33550_c), EC 2.7.4.6
   ATP + UDP ⇌ ADP + UTP  (cytosol)
   Genes: sdj:NCTC13534_05210

56. Atp:2'-Deoxy-5-Hydroxymethylcytidine-5'-Diphosphate Phosphotransferase (rxn00107_c), EC 2.7.4.6
   2'-Deoxy-5-hydroxymethylcytidine-5'-diphosphate + ATP ⇌ 2'-Deoxy-5-hydroxymethylcytidine-5'-triphosphate + ADP  (cytosol)
   Genes: sdj:NCTC13534_05210

57. ODCase (rxn38244_c), EC 4.1.1.23
   H+ + Orotidylic acid → CO2 + UMP  (cytosol)
   Genes: sdj:NCTC13534_04028

58. 3-Hydroxypropionate:Nadp+ Oxidoreductase (rxn16149_c), EC 1.1.1.-, 1.1.1.298
   Hydracrylic acid + NADP ⇌ 3-Oxopropanoate + NADPH + H+  (cytosol)
   Genes: sdj:NCTC13534_04259

59. 5'-Nucleotidase (Dcmp) (rxn29952_c), EC 3.1.3.-, 3.1.3.5
   dCMP + H2O → Phosphate + Deoxycytidine  (cytosol)
   Genes: sdj:NCTC13534_00015 or ori:Q785_02475 or sphz:E3D81_09740 or smiz:4412673_02793 or cpip:CJF12_05395

60. ATP:deoxycitidine 5'-phosphotransferase (rxn01220_c), EC 2.7.1.145, 2.7.1.74
   ATP + Deoxycytidine ⇌ ADP + H+ + dCMP  (cytosol)
   Genes: tlt:OCC_10494 or sdj:NCTC13534_02906

Genes: dau:Daud_2046, sdj:NCTC13534_01610, lbl:LBL_2332, mvu:Metvu_1402, myn:MyAD_13165, smiz:4412673_03025, git:C6V83_10585, tsm:ASU32_13775, smiz:4412673_02972, mche:BB28_13670, msal:DSM43276_02439, spsc:E2P86_13715, smiz:4412673_01810, shg:Sph21_1480, goc:CXX93_12790, elm:ELI_0642, aai:AARI_17790, goq:ACH46_10195, sphz:E3D81_00260, brr:C1N80_08300, smiz:4412673_01083, tlt:OCC_10494, sdj:NCTC13534_00015, ori:Q785_02475, sphz:E3D81_09740, smiz:4412673_02793, cpip:CJF12_05395, eame:GXP68_10590, sdj:NCTC13534_00372, smiz:4412673_02983, smiz:4412673_00595, sdj:NCTC13534_03151, com:CMT41_12040, sera:Ser39006_019540, sdj:NCTC13534_04546, sdj:NCTC13534_01215, hhm:BN341_18130, sdj:NCTC13534_04846, sdj:NCTC13534_03683, haxi:HAALTHF_04080n, sdj:NCTC13534_02906, sdj:NCTC13534_03137, sdj:NCTC13534_00775, smiz:4412673_01800, sdj:NCTC13534_05210, sdj:NCTC13534_04832, smiz:4412673_03207, smiz:4412673_00887, smiz:4412673_00935, smiz:4412673_01511, fre:Franean1_0308, sdj:NCTC13534_03800, sdj:NCTC13534_04028, sdj:NCTC13534_05337, ske:Sked_02080, smiz:4412673_03054, sdj:NCTC13534_04259